Pathway: Carbapenem biosynthesis - Methylobacterium oryzae
KEGG pathway mor00332
Organism: Methylobacterium oryzae (Prokaryotes > Bacteria > Alphaproteobacteria > Methylobacterium)
Projected from a reference pathway through KEGG orthologs, so not all of it need apply to this organism.
Class: Metabolism > Biosynthesis of other secondary metabolites

Carbapenems are broad-spectrum beta-lactam antibiotics, which are often considered as the antibiotics of last resort. A naturally occurring carbapenem, thienamycin, was first discovered in Streptomyces cattleya. This diagram shows how a simple carbapenem, carbapenem-3-carboxylate, is synthesized from malonyl-CoA and pyrroline-5-carboxylate. For structurally complex carbapenems, such as thienamycin, olivanic acid, epi-thienamycin and carbapenems of the OA-6129 group, uncertainty remains about the mechanism and timing for the inversion of the C-5 carbapenam bridgehead, the desaturation of the C-2/C-3 bond and the attachment of the C-2 and C-6 side chains.

Reactions
  L-Glutamate => L-Glutamyl 5-phosphate. ATP + L-Glutamate <=> ADP + L-Glutamyl 5-phosphate (R00239, EC 2.7.2.11). Catalysed by glutamate 5-kinase: MOC_0105.
  L-Glutamyl 5-phosphate => L-Glutamate 5-semialdehyde. L-Glutamate 5-semialdehyde + Orthophosphate + NADP+ <=> L-Glutamyl 5-phosphate + NADPH + H+ (R03313, EC 1.2.1.41). Catalysed by glutamate-5-semialdehyde dehydrogenase: MOC_0104, MOC_3654.
